Organism: Parablautia intestinalis. Proteins placed by automatic annotation (unreviewed entries).

Member: phosphatidylglycerol--prolipoprotein diacylglyceryl transferase (EC 2.5.1.145). Genes: lgt (D7V94_16800, A0A3A9AE09), lgt (D7V94_14890, A0A3A9ARP4)
  L-cysteinyl-[prolipoprotein] + a 1,2-diacyl-sn-glycero-3-phospho-(1'-sn-glycerol) = an S-1,2-diacyl-sn-glyceryl-L-cysteinyl-[prolipoprotein] + sn-glycerol 1-phosphate + H(+) [RHEA:56712]

Pathway: lipoprotein biosynthesis (diacylglyceryl transfer) (protein modification) in Parablautia intestinalis.
